Pathway: Sesquiterpenoid and triterpenoid biosynthesis - Bidens hawaiensis
KEGG pathway bhw00909
Organism: Bidens hawaiensis (Eukaryotes > Plants > Eudicots > Daisy family)
Projected from a reference pathway through KEGG orthologs, so not all of it need apply to this organism.
Only part of this genome's gene assignments is listed here.
Class: Metabolism > Metabolism of terpenoids and polyketides

Sesquiterpenoids (C15 terpenoids) are a group of terpenoids consisting of three isoprene units. They are derive from farnesyl diphosphate (FPP) and can be cyclized to produce various skeletal structures. Sesquiterpenoid biosynthesis begins with the loss of diphosphate from FPP under the action of sesquiterpene synthesis enzymes, generating an allylic cation that is highly susceptible to intramolecular attacks. Cyclization of the farnesyl cation may take place onto either of the remaining double bonds with the result that 6-, 10-, or 11-membered rings may be formed. Many sesquiterpenoids have been isolated from plants, fungi, marine organisms, and Streptomyces species. This map shows a few examples of acyclic and cyclic sesquiterpenoids.

Reactions
* (S)-2,3-Epoxysqualene <=> beta-Amyrin (R06469, EC 5.4.99.39). Catalysed by beta-amyrin synthase: 143603985.
* Vetispiradiene => Solavetivol. Vetispiradiene + [Reduced NADPH---hemoprotein reductase] + Oxygen <=> Solavetivol + [Oxidized NADPH---hemoprotein reductase] + H2O (R09576, EC 1.14.14.151). Catalysed by premnaspirodiene oxygenase: 143575914.
* Solavetivol => Solavetivone. Solavetivol + [Reduced NADPH---hemoprotein reductase] + Oxygen <=> Solavetivone + [Oxidized NADPH---hemoprotein reductase] + 2 H2O (R09577, EC 1.14.14.151). Catalysed by premnaspirodiene oxygenase: 143575914.
* trans,trans-Farnesyl diphosphate => Nerolidol. trans,trans-Farnesyl diphosphate + H2O <=> Nerolidol + Diphosphate (R08374, EC 4.2.3.48). Catalysed by (3S,6E)-nerolidol synthase: 143529680.
